# Predicted complex ADAM18-CNTRL-GOLGA1-WDR27
Organism: Homo sapiens
Complex Portal accession: CPX-17716

Components:
WDR27 (WD repeat-containing protein 27, UniProt A2RRH5)
CNTRL (Centriolin, UniProt Q7Z7A1)
GOLGA1 (Golgin subfamily A member 1, UniProt Q92805)
ADAM18 (Disintegrin and metalloproteinase domain-containing protein 18, UniProt Q9Y3Q7)

hu.MAP: huMAP3_13214.1
Evidence: machine learning method evidence used in automatic assertion (ECO:0008004)